UMP biosynthesis via salvage pathway in Evtepia gabavorous

Class: Pyrimidine metabolism. Proteins placed by automatic annotation (unreviewed entries).

Sub-pathway: UMP from uracil
Step 1 of 1: uracil phosphoribosyltransferase (EC 2.4.2.9). Genes: upp (DV520_08665, A0A3E2B2D4)
  UMP + diphosphate = 5-phospho-alpha-D-ribose 1-diphosphate + uracil [RHEA:13017]

Sub-pathway: UMP from uridine
Step 1 of 1: uridine/cytidine kinase (EC 2.7.1.48). Genes: udk (DV520_01810, A0A3E2B5V3)
  uridine + ATP = UMP + ADP + H(+) [RHEA:16825]
  cytidine + ATP = CMP + ADP + H(+) [RHEA:24674]
